MapMan bin: Photosynthesis > photophosphorylation > cytochrome b6/f complex > apocytochrome b component PetB
Species: Solanum lycopersicum
Database: MapMan bin assignment (PLAZA 5.0)
Identifier: 1.1.2.2
Parent bin: Photosynthesis > photophosphorylation > cytochrome b6/f complex

Genes assigned to this bin (1):
- Solyc00g500027.1
